A KEGG organism pathway
Organism: Macaca mulatta (rhesus monkey) (Eukaryotes > Animals > Mammals > Primates)
Genes are placed on KEGG's reference pathway by orthology. The organism may not use every step.

Interactions and regulation (reference wiring, genes placed by orthology)
* Key: -> activation, -| inhibition, => induced expression, =| repressed expression, --- binding, -+- dissociation, ..> indirect effect, -/- lost interaction, ... state change.
* TGFBR1/TGFBR2/114675335 [TGFBR2] phosphorylates SMAD2/SMAD3
* the complex of SH3KBP1 + SH3GL2 group (SH3GL2, SH3GL1, SH3GL3, SH3GLB1, SH3GLB2) + CBL/CBLB/CBLC --- EGFR group (EGFR, PDGFRA, FGFR2, FGFR3, FGFR4, IGF1R)
* the complex of EPN2/EPN1/EPN3 + EPS15/EPS15L1 --- EGFR group
* the complex of CLTA group (CLTA, CLTB, CLTC, CLTCL1) + AP2A1 group (AP2A1, AP2A2, AP2B1, AP2M1, AP2S1) --- EHD2
* CBL group (CBL, CBLB, CBLC, NEDD4, NEDD4L, MDM2, TRAF6, RNF41, ITCH, SMURF2, SMURF1, WWP1) ubiquitinates EGFR group
* the complex of LDLRAP1 + DAB2 --- LDLR
* The complex of GRK7 group (GRK7, GRK1, GRK3, GRK2, GRK5, GRK6, GRK4) + ARRB1/ARRB2 phosphorylates CCR5 group (CCR5, CXCR1, CXCR2, CXCR4)
* RHOA --- IL2RA/IL2RB/IL2RG
* SRC phosphorylates CAV1/CAV2/CAV3
* EHD3 --- RBSN
* RBSN --- RAB4A; EHD1
* RAB4A --- RUFY2/RUFY1
* EHD1 --- RAB11FIP1/RAB11FIP2/RAB11FIP5
* RAB11FIP1/RAB11FIP2/RAB11FIP5 --- RAB11A/RAB11B
* VPS45 --- RBSN
* CHMP5 --- VPS4A/VPS4B
* VPS4A/VPS4B --- VTA1
* CHMP7 --- CHMP4B/CHMP4A/CHMP4C
* CHMP4B/CHMP4A/CHMP4C --- PDCD6IP
* CHMP1B/CHMP1A --- the complex of VPS4A/VPS4B + VTA1; CHMP2A/CHMP2B
* HGS --- STAM2/STAM
* MVB12B/MVB12A --- PDCD6IP

Genes
* MAMU-AG (100187576): major histocompatibility complex, class I, AG precursor [K06751]
* RAB8A (100423251): ras-related protein Rab-8A [K07901]
* MVB12B (100423350): LOW QUALITY PROTEIN: multivesicular body subunit 12B [K12186]
* 100424348: HLA class I histocompatibility antigen, B-14 alpha chain isoform X1 [K06751]
* CHMP1B (100425079): charged multivesicular body protein 1b [K12197]
* 100426197: class I histocompatibility antigen, Gogo-B*0101 alpha chain-like isoform X1 [K06751]
* GRK5 (100427251): G protein-coupled receptor kinase 5 [K08291; EC 2.7.11.16]
* AP2B1 (100429215): AP-2 complex subunit beta isoform X1 [K11825]
* CAPZB (100429776): F-actin-capping protein subunit beta isoform X1 [K10365]
* 106992395: Arf-GAP with GTPase, ANK repeat and PH domain-containing protein 1/3/4/5/6/9/11 [K12491]
* VPS25 (106994051): vacuolar protein-sorting-associated protein 25 [K12189]
* 106995452: saoe class I histocompatibility antigen, A alpha chain-like isoform X1 [K06751]
* 106996627: HLA class I histocompatibility antigen, B-15 alpha chain-like isoform X1 [K06751]
* 106996676: LOW QUALITY PROTEIN: HLA class I histocompatibility antigen, B-46 alpha chain-like [K06751]
* ARPC4 (106996837): actin-related protein 2/3 complex subunit 4 isoform X3 [K05755]
* 106997893: HLA class I histocompatibility antigen, B-15 alpha chain-like isoform X1 [K06751]
* 114669856: heat shock 70 kDa protein 1 [K03283]
* PSD (114670027): LOW QUALITY PROTEIN: PH and SEC7 domain-containing protein 1 [K12494]
* WASHC1 (114670752): WASH complex subunit 1 isoform X1 [K18461]
* 114675335: LOW QUALITY PROTEIN: TGF-beta receptor type-2-like [K04388; EC 2.7.11.30]
* 114675519: LOW QUALITY PROTEIN: vacuolar protein sorting-associated protein 37C-like [K12185]
* 114676051: LOW QUALITY PROTEIN: HLA class I histocompatibility antigen, B-14 alpha chain-like [K06751]
* 114677644: LOW QUALITY PROTEIN: class I histocompatibility antigen, Gogo-B*0103 alpha chain-like [K06751]
* LDLR (574283): low-density lipoprotein receptor precursor [K12473]
* IL2RA (574300): interleukin-2 receptor subunit alpha precursor [K05068]
* PRKCI (574352): protein kinase C iota type isoform X1 [K06069; EC 2.7.11.13]
* EGFR (613027): epidermal growth factor receptor isoform X1 [K04361; EC 2.7.10.1]
* IL2RG (641338): cytokine receptor common subunit gamma precursor [K05070]
* CXCR1 (692074): C-X-C chemokine receptor type 1 [K04175]
* VPS36 (693290): vacuolar protein-sorting-associated protein 36 isoform X1 [K12190]
* KIF5C (693340): kinesin heavy chain [K10396; EC 5.6.1.3]
* ARPC5L (693405): actin-related protein 2/3 complex subunit 5-like protein [K05754]
* SNX6 (693626): sorting nexin-6 isoform X1 [K17920]
* AGAP1 (693652): arf-GAP with GTPase, ANK repeat and PH domain-containing protein 1 [K12491]
* CLTA (693659): clathrin light chain A isoform X1 [K04644]
* SPART (693663): spartin [K19366]
* TSG101 (693787): tumor susceptibility gene 101 protein [K12183]
* IQSEC1 (693922): IQ motif and SEC7 domain-containing protein 1 [K12495]
* WWP1 (694098): NEDD4-like E3 ubiquitin-protein ligase WWP1 [K05633; EC 2.3.2.26]
* RAB4A (694288): ras-related protein Rab-4A [K07879]
* DAB2 (694349): disabled homolog 2 isoform X1 [K12475]
* 694372: class I histocompatibility antigen, Gogo-B*0103 alpha chain-like isoform X1 [K06751]
* SMAP2 (694502): stromal membrane-associated protein 2 [K12486]
* VPS26B (694566): vacuolar protein sorting-associated protein 26B [K18466]
* SH3KBP1 (694764): SH3 domain-containing kinase-binding protein 1 isoform X8 [K12470]
* PSD2 (694873): PH and SEC7 domain-containing protein 2 [K12494]
* VPS37C (694898): vacuolar protein sorting-associated protein 37C [K12185]
* RUFY2 (694919): RUN and FYVE domain-containing protein 2 isoform X1 [K12482]
* PLD1 (694963): phospholipase D1 isoform X1 [K01115; EC 3.1.4.4]
* ARRB1 (695250): beta-arrestin-1 isoform X4 [K04439]
* STAM2 (695286): signal transducing adapter molecule 2 [K04705]
* RAB10 (695512): ras-related protein Rab-10 [K07903]
* ASAP1 (695681): arf-GAP with SH3 domain, ANK repeat and PH domain-containing protein 1 isoform X2 [K12488]
* ARF1 (696052): ADP-ribosylation factor 1 [K07937]
* IL2RB (696331): interleukin-2 receptor subunit beta precursor [K05069]
* SNX12 (696408): sorting nexin-12 [K17918]
* WIPF3 (696503): WAS/WASL-interacting protein family member 3 [K19475]
* WASL (696556): neural Wiskott-Aldrich syndrome protein [K23612]
* KIF5B (696652): kinesin-1 heavy chain isoform X1 [K10396; EC 5.6.1.3]
* CYTH4 (696837): cytohesin-4 [K18441]
* PDGFRA (697002): platelet-derived growth factor receptor alpha [K04363; EC 2.7.10.1]
* ACTR2 (697080): actin-related protein 2 [K17260]
* SMAD2 (697581): mothers against decapentaplegic homolog 2 [K04500]
* RAB5A (697712): ras-related protein Rab-5A [K07887]
* WASHC3 (697824): WASH complex subunit 3 isoform X1 [K18463]
* CHMP3 (697894): charged multivesicular body protein 3 isoform X1 [K12193]
* RAB35 (698400): ras-related protein Rab-35 [K07876]
* WIPF1 (698446): WAS/WASL-interacting protein family member 1 isoform X1 [K19475]
* FGFR4 (698494): fibroblast growth factor receptor 4 [K05095; EC 2.7.10.1]
* DNAJC6 (698682): putative tyrosine-protein phosphatase auxilin isoform X4 [K09526]
* 698796: Arf-GAP with GTPase, ANK repeat and PH domain-containing protein 1/3/4/5/6/9/11 [K12491]
* HRAS (698830): GTPase HRas [K02833]
* RAB11FIP1 (698884): rab11 family-interacting protein 1 isoform X1 [K12484]
* SNX5 (698897): sorting nexin-5 [K17920]
* MAMU-A3 (699243): major histocompatibility complex, class I, A isoform X1 [K06751]
* RAB22A (699283): ras-related protein Rab-22A [K07891]
* PARD6A (699351): partitioning defective 6 homolog alpha [K06093]
* ARF5 (699426): ADP-ribosylation factor 5 [K07940]
* PARD6G (699479): partitioning defective 6 homolog gamma [K06093]
* NEDD4 (699550): E3 ubiquitin-protein ligase NEDD4 isoform X1 [K10591; EC 2.3.2.26]
* ASAP2 (699774): arf-GAP with SH3 domain, ANK repeat and PH domain-containing protein 2 isoform X1 [K12488]
* GRK6 (700000): G protein-coupled receptor kinase 6 isoform X1 [K08291; EC 2.7.11.16]
* SNF8 (700029): vacuolar-sorting protein SNF8 isoform X1 [K12188]
* WIPF2 (700279): WAS/WASL-interacting protein family member 2 [K19475]
* NEDD4L (700282): E3 ubiquitin-protein ligase NEDD4-like isoform X1 [K13305; EC 2.3.2.26]
* PML (700379): protein PML [K10054; EC 2.3.2.-]
* CXCR2 (700407): C-X-C chemokine receptor type 2 [K05050]
* SNX2 (700507): sorting nexin-2 [K17917]
* ARPC2 (700536): actin-related protein 2/3 complex subunit 2 [K05758]
* PIP5K1B (700538): phosphatidylinositol 4-phosphate 5-kinase type-1 beta isoform X1 [K00889; EC 2.7.1.68]
* SNX3 (700989): sorting nexin-3 [K17918]
* SRC (701057): proto-oncogene tyrosine-protein kinase Src [K05704; EC 2.7.10.2]
* ARAP3 (701400): arf-GAP with Rho-GAP domain, ANK repeat and PH domain-containing protein 3 isoform X1 [K12490]
* WASHC4 (701501): WASH complex subunit 4 [K18465]
* VTA1 (701578): vacuolar protein sorting-associated protein VTA1 homolog [K12199]
* PSD4 (701785): PH and SEC7 domain-containing protein 4 isoform X1 [K12494]
* ARAP2 (702115): arf-GAP with Rho-GAP domain, ANK repeat and PH domain-containing protein 2 isoform X1 [K18440]
* CAV3 (702163): caveolin-3 [K12959]
* CLTB (702233): clathrin light chain B isoform X1 [K04645]
* CHMP4C (702310): charged multivesicular body protein 4c [K24782]
* RBSN (702356): rabenosyn-5 [K12481]
* VPS28 (702412): vacuolar protein sorting-associated protein 28 homolog [K12184]
* IQSEC2 (702562): IQ motif and SEC7 domain-containing protein 2 isoform X7 [K12495]
* EPN2 (702600): epsin-2 isoform X1 [K12471]
* EPN1 (702956): epsin-1 isoform X1 [K12471]
* EPN3 (703075): epsin-3 isoform X1 [K12471]
* TGFBR2 (703088): TGF-beta receptor type-2 precursor [K04388; EC 2.7.11.30]
* CHMP5 (703191): charged multivesicular body protein 5 [K12198]
* IGF2R (703220): cation-independent mannose-6-phosphate receptor [K06564]
* CAPZA3 (703410): F-actin-capping protein subunit alpha-3 [K10364]
* VPS37B (703415): vacuolar protein sorting-associated protein 37B isoform X1 [K12185]
* ARF4 (703432): ADP-ribosylation factor 4 [K07939]
* AP2M1 (703554): AP-2 complex subunit mu [K11826]
* CBLB (703879): E3 ubiquitin-protein ligase CBL-B isoform X1 [K22517; EC 2.3.2.27]
* CBL (704311): E3 ubiquitin-protein ligase CBL [K04707; EC 2.3.2.27]
* ARFGEF1 (704359): brefeldin A-inhibited guanine nucleotide-exchange protein 1 [K18442]
* ARFGEF2 (704407): brefeldin A-inhibited guanine nucleotide-exchange protein 2 isoform X1 [K18442]
* CAV1 (704449): caveolin-1 [K06278]
* AMPH (704559): amphiphysin isoform X2 [K12562]
* CAPZA2 (704662): F-actin-capping protein subunit alpha-2 [K10364]
* ACAP3 (704910): arf-GAP with coiled-coil, ANK repeat and PH domain-containing protein 3 isoform X5 [K12489]
* RAB31 (704975): ras-related protein Rab-31 [K07891]
* VPS4A (705277): vacuolar protein sorting-associated protein 4A [K12196]
* DNM3 (705300): dynamin-3 isoform X3 [K01528; EC 3.6.5.5]
* EHD3 (705316): EH domain-containing protein 3 [K12476]
* ACAP2 (705403): arf-GAP with coiled-coil, ANK repeat and PH domain-containing protein 2 [K12489]
* CAPZA1 (705653): F-actin-capping protein subunit alpha-1 [K10364]
* PIP5KL1 (705749): phosphatidylinositol 4-phosphate 5-kinase-like protein 1 [K13712; EC 2.7.1.68]
* STAM (706026): signal transducing adapter molecule 1 isoform X1 [K04705]
* VPS45 (706035): vacuolar protein sorting-associated protein 45 isoform X1 [K12479]
* RHOA (706455): transforming protein RhoA [K04513]
* PARD3 (706472): partitioning defective 3 homolog isoform X1 [K04237]
* SNX1 (706544): sorting nexin-1 [K17917]
* PDCD6IP (706636): programmed cell death 6-interacting protein isoform X1 [K12200]
* WASHC5 (706857): WASH complex subunit 5 [K18464]
* CAV2 (706980): caveolin-2 [K12958]
* IST1 (707245): IST1 homolog isoform X1 [K19476]
* ZFYVE27 (707273): protrudin isoform X2 [K19368]
* RAB7A (707280): ras-related protein Rab-7a [K07897; EC 3.6.5.2]
* CXCR4 (707329): C-X-C chemokine receptor type 4 [K04189]
* EHD4 (707376): EH domain-containing protein 4 [K12477]
* RAB11B (707462): ras-related protein Rab-11B [K07905]
* VPS4B (707614): vacuolar protein sorting-associated protein 4B [K12196]
* CDC42 (707637): cell division control protein 42 homolog [K04393]
* ITCH (707640): E3 ubiquitin-protein ligase Itchy homolog isoform X1 [K05632; EC 2.3.2.26]
* HSPA8 (707989): heat shock cognate 71 kDa protein [K03283]
* GIT2 (708092): ARF GTPase-activating protein GIT2 [K12487]
* ARF6 (708170): ADP-ribosylation factor 6 [K07941]
* IGF1R (708227): insulin-like growth factor 1 receptor precursor [K05087; EC 2.7.10.1]
* RAB5B (708347): ras-related protein Rab-5B [K07888]
* ARF3 (708716): ADP-ribosylation factor 3 [K07938]
* CHMP4B (709004): charged multivesicular body protein 4b [K12194]
* MAMU-F (709076): mamu class I histocompatibility antigen, alpha chain F precursor [K06751]
* ARPC3 (709199): actin-related protein 2/3 complex subunit 3 [K05756]
* 709254: ADP-ribosylation factor 4 [K07939]
* RAB5C (709308): ras-related protein Rab-5C [K07889]
* ARRB2 (709399): beta-arrestin-2 isoform X1 [K04439]
* 709412: LOW QUALITY PROTEIN: heat shock cognate 71 kDa protein-like [K03283]
* VPS29 (709646): vacuolar protein sorting-associated protein 29 isoform X2 [K18467]
* ACTR3 (709836): actin-related protein 3 [K18584]
* PIP5K1A (710007): phosphatidylinositol 4-phosphate 5-kinase type-1 alpha [K00889; EC 2.7.1.68]
* CHMP7 (710050): charged multivesicular body protein 7 [K15053]
* VPS37A (710187): vacuolar protein sorting-associated protein 37A isoform X1 [K12185]
* CYTH1 (710305): cytohesin-1 [K18441]
* PRKCZ (710340): protein kinase C zeta type isoform X1 [K18952; EC 2.7.11.13]
* EEA1 (710381): early endosome antigen 1 isoform X1 [K12478]
* ZFYVE16 (710872): zinc finger FYVE domain-containing protein 16 isoform X1 [K04679]
* ARFGAP3 (711160): ADP-ribosylation factor GTPase-activating protein 3 [K12493]
* SMAD3 (711355): mothers against decapentaplegic homolog 3 [K23605]
* RAB11FIP2 (711468): rab11 family-interacting protein 2 isoform X1 [K12484]
* MAMU-E (711532): major histocompatibility complex, class I, E precursor [K06751]
* CLTC (711563): clathrin heavy chain 1 isoform X1 [K04646]
* TFRC (711568): transferrin receptor protein 1 [K06503]
* RABEP1 (711646): rab GTPase-binding effector protein 1 isoform X1 [K12480]
* MAMU-A (711832): major histocompatibility complex, class I, A isoform X1 [K06751]
* KIF5A (711936): kinesin heavy chain [K10396; EC 5.6.1.3]
* RNF41 (711969): E3 ubiquitin-protein ligase NRDP1 [K11981; EC 2.3.2.27]
* PARD6B (712004): partitioning defective 6 homolog beta [K06093]
* CHMP2A (712059): charged multivesicular body protein 2a [K12191]
* PSD3 (712115): PH and SEC7 domain-containing protein 3 isoform X3 [K12494]
* SH3GLB1 (712393): endophilin-B1 [K11248]
* SPG21 (712815): maspardin [K19367]
* FGFR3 (712829): fibroblast growth factor receptor 3 isoform X10 [K05094; EC 2.7.10.1]
* LDLRAP1 (713032): low density lipoprotein receptor adapter protein 1 isoform X1 [K12474]
* CBLC (713112): E3 ubiquitin-protein ligase CBL-C isoform X2 [K22518; EC 2.3.2.27]
* ZFYVE9 (713155): zinc finger FYVE domain-containing protein 9 isoform X1 [K04679]
* SH3GL2 (713393): endophilin-A1 isoform X2 [K11247]
* DNM2 (713558): dynamin-2 [K23484; EC 3.6.5.5]
* BIN1 (713587): myc box-dependent-interacting protein 1 [K12562]
* ARFGAP2 (713871): ADP-ribosylation factor GTPase-activating protein 2 isoform X1 [K12493]
* RAB11FIP5 (713953): rab11 family-interacting protein 5 isoform X1 [K12484]
* AGAP3 (714140): arf-GAP with GTPase, ANK repeat and PH domain-containing protein 3 isoform X2 [K12491]
* RAB11A (714144): ras-related protein Rab-11A [K07904]
* CHMP1A (714304): charged multivesicular body protein 1a [K12197]
* HGS (714385): hepatocyte growth factor-regulated tyrosine kinase substrate [K12182]
* RUFY1 (714417): RUN and FYVE domain-containing protein 1 isoform X1 [K12482]
* GRK3 (714510): beta-adrenergic receptor kinase 2 isoform X1 [K00910; EC 2.7.11.15]
* STAMBP (714562): STAM-binding protein [K11866; EC 3.4.19.12]
* GBF1 (714579): Golgi-specific brefeldin A-resistance guanine nucleotide exchange factor 1 isoform X8 [K18443]
* PSD (714737): PH and SEC7 domain-containing protein [K12494]
* EPS15 (714767): epidermal growth factor receptor substrate 15 isoform X3 [K12472]
* ARPC5 (714896): actin-related protein 2/3 complex subunit 5 [K05754]
* GRK7 (714916): rhodopsin kinase [K00909; EC 2.7.11.14]
* TGFBR1 (714952): TGF-beta receptor type-1 isoform X2 [K04674; EC 2.7.11.30]
* SH3GL1 (714957): endophilin-A2 isoform X1 [K11247]
* 714964: LOW QUALITY PROTEIN: HLA class I histocompatibility antigen, B-67 alpha chain-like [K06751]
* GRK1 (715484): rhodopsin kinase [K00909; EC 2.7.11.14]
* AGAP2 (715504): arf-GAP with GTPase, ANK repeat and PH domain-containing protein 2 [K17848]
* USP8 (715523): ubiquitin carboxyl-terminal hydrolase 8 [K11839; EC 3.4.19.12]
* CHMP4A (715619): charged multivesicular body protein 4a [K12194]
* FGFR2 (715949): fibroblast growth factor receptor 2 isoform X1 [K05093; EC 2.7.10.1]
* ACTR3B (715965): actin-related protein 3B [K18584]
* SNX4 (716049): sorting nexin-4 [K17919]
* MVB12A (716261): multivesicular body subunit 12A [K12186]
* HSPA1L (716633): heat shock 70 kDa protein 1-like [K03283]
* TRAF6 (716907): TNF receptor-associated factor 6 [K03175; EC 2.3.2.27]
* AP2S1 (716911): AP-2 complex subunit sigma [K11827]
* GIT1 (716944): ARF GTPase-activating protein GIT1 isoform X1 [K05737]
* SH3GLB2 (716994): endophilin-B2 [K21269]
* SMAP1 (717061): stromal membrane-associated protein 1 isoform X1 [K12486]
* VPS26A (717371): vacuolar protein sorting-associated protein 26A [K18466]
* VPS35 (717394): vacuolar protein sorting-associated protein 35 isoform X1 [K18468]
* EHD2 (717477): EH domain-containing protein 2 [K12469]
* RAB11FIP4 (717629): rab11 family-interacting protein 4 isoform X1 [K12485]
* DNM1 (717697): dynamin-1 isoform X1 [K01528; EC 3.6.5.5]
* CYTH3 (717713): cytohesin-3 [K18441]
* SMURF2 (717902): E3 ubiquitin-protein ligase SMURF2 isoform X1 [K04678; EC 2.3.2.26]
* MDM2 (718284): E3 ubiquitin-protein ligase Mdm2 [K06643; EC 2.3.2.27]
* 718347: LOW QUALITY PROTEIN: folate receptor gamma-like [K13649]
* CHMP6 (718353): charged multivesicular body protein 6 [K12195]
* 718378: folate receptor gamma-like [K13649]
* FOLR1 (718388): folate receptor alpha precursor [K13649]
* FOLR2 (718405): folate receptor beta precursor [K13649]
* ARAP1 (718488): arf-GAP with Rho-GAP domain, ANK repeat and PH domain-containing protein 1 isoform X3 [K18439]
* SH3GL3 (718542): endophilin-A3 isoform X4 [K11247]
* SMURF1 (718616): E3 ubiquitin-protein ligase SMURF1 [K04678; EC 2.3.2.26]
* ARPC1A (718635): actin-related protein 2/3 complex subunit 1A isoform X2 [K05757]
* ARPC1B (718668): actin-related protein 2/3 complex subunit 1B isoform X1 [K05757]
* CYTH2 (718682): cytohesin-2 [K18441]
* ASAP3 (718875): arf-GAP with SH3 domain, ANK repeat and PH domain-containing protein 3 isoform X1 [K12488]
* 718978: Arf-GAP with GTPase, ANK repeat and PH domain-containing protein 1/3/4/5/6/9/11 [K12491]
* AP2A1 (719038): AP-2 complex subunit alpha-1 [K11824]
* 719082: WASH complex subunit 2 [K18462]
* CLTCL1 (719087): clathrin heavy chain 2 isoform X1 [K04646]
* 719250: HLA class I histocompatibility antigen, B-14 alpha chain isoform X7 [K06751]
* CHMP2B (719340): charged multivesicular body protein 2b [K12192]
* EPS15L1 (719502): epidermal growth factor receptor substrate 15-like 1 isoform X4 [K12472]
* 719702: HLA class I histocompatibility antigen, B-46 alpha chain-like precursor [K06751]
* ARFGAP1 (719734): ADP-ribosylation factor GTPase-activating protein 1 [K12492]
* HSPA6 (720001): LOW QUALITY PROTEIN: heat shock 70 kDa protein 6 [K03283]
* GRK4 (720047): G protein-coupled receptor kinase 4 isoform X15 [K08291; EC 2.7.11.16]
* HSPA1A (720054): heat shock 70 kDa protein 1A [K03283]
* VPS37D (720111): vacuolar protein sorting-associated protein 37D isoform X1 [K12185]
* 720132: HLA class I histocompatibility antigen, B-38 alpha chain-like [K06751]
* AP2A2 (720875): AP-2 complex subunit alpha-2 isoform X1 [K11824]
* PLD2 (721573): phospholipase D2 isoform X2 [K01115; EC 3.1.4.4]
* IQSEC3 (721576): IQ motif and SEC7 domain-containing protein 3 isoform X2 [K12495]
* PIP5K1C (721744): phosphatidylinositol 4-phosphate 5-kinase type-1 gamma isoform X1 [K00889; EC 2.7.1.68]
* GRK2 (721754): beta-adrenergic receptor kinase 1 [K00910; EC 2.7.11.15]
* ACAP1 (721824): arf-GAP with coiled-coil, ANK repeat and PH domain-containing protein 1 isoform X2 [K12489]
* SNX32 (721888): sorting nexin-32 isoform X1 [K17920]
* EHD1 (722036): EH domain-containing protein 1 [K12483]
* RAB11FIP3 (722300): rab11 family-interacting protein 3 isoform X1 [K12485]
* 723473: patr class I histocompatibility antigen, B-1 alpha chain-like precursor [K06751]
* CCR5 (735311): C-C chemokine receptor type 5 [K04180]

Compounds on the reference map, across all species
GDP; GTP; 1-Phosphatidyl-1D-myo-inositol 3-phosphate; 1-Phosphatidyl-D-myo-inositol 4,5-bisphosphate; Phosphatidylinositol-3,4,5-trisphosphate; 1-Phosphatidyl-1D-myo-inositol 3,5-bisphosphate

Name of this pathway: Endocytosis - Macaca mulatta (rhesus monkey)
KEGG pathway mcc04144
Class: Cellular Processes > Transport and catabolism

Endocytosis is a mechanism for cells to remove ligands, nutrients, and plasma membrane (PM) proteins, and lipids from the cell surface, bringing them into the cell interior. Transmembrane proteins entering through clathrin-dependent endocytosis (CDE) have sequences in their cytoplasmic domains that bind to the APs (adaptor-related protein complexes) and enable their rapid removal from the PM. In addition to APs and clathrin, there are numerous accessory proteins including dynamin. Depending on the various proteins that enter the endosome membrane, these cargoes are sorted to distinct destinations. Some cargoes, such as nutrient receptors, are recycled back to the PM. Ubiquitylated membrane proteins, such as activated growth-factor receptors, are sorted into intraluminal vesicles and eventually end up in the lysosome lumen via multivesicular endosomes (MVEs). There are distinct mechanisms of clathrin-independent endocytosis (CIE) depending upon the cargo and the cell type.

Related pathways
* Cytokine-cytokine receptor interaction; Phosphatidylinositol signaling system; SNARE interactions in vesicular transport; Lysosome; TGF-beta signaling pathway

References
* Acconcia F et al. Ubiquitin in trafficking: the network at work. Exp Cell Res 315:1610-8 (2009) doi:10.1016/j.yexcr.2008.10.014
* Donaldson JG et al. Clathrin-independent endocytosis: a unique platform for cell signaling and PM remodeling. Cell Signal 21:1-6 (2009) doi:10.1016/j.cellsig.2008.06.020
* Sorkin A. Cargo recognition during clathrin-mediated endocytosis: a team effort. Curr Opin Cell Biol 16:392-9 (2004) doi:10.1016/j.ceb.2004.06.001
* Raiborg C and Stenmark H. The ESCRT machinery in endosomal sorting of ubiquitylated membrane proteins. Nature 458:445-52 (2009) doi:10.1038/nature07961
* Scita G and Di Fiore PP. The endocytic matrix. Nature 463:464-73 (2010) doi:10.1038/nature08910
* Le Roy C and Wrana JL. Clathrin- and non-clathrin-mediated endocytic regulation of cell signalling. Nat Rev Mol Cell Biol 6:112-26 (2005) doi:10.1038/nrm1571
* Jovic M et al. The early endosome: a busy sorting station for proteins at the crossroads. Histol Histopathol 25:99-112 (2010) doi:10.14670/HH-25.99
* Pietiainen VM et al. Viral entry, lipid rafts and caveosomes. Ann Med 37:394-403 (2005) doi:10.1080/07853890510011976
* Grant BD and Donaldson JG. Pathways and mechanisms of endocytic recycling. Nat Rev Mol Cell Biol 10:597-608 (2009) doi:10.1038/nrm2755
* Cullen PJ and Korswagen HC. Sorting nexins provide diversity for retromer-dependent trafficking events. Nat Cell Biol 14:29-37 (2012) doi:10.1038/ncb2374
